Pathway: Butanoate metabolism - Acidihalobacter aeolianus
KEGG pathway aaeo00650
Organism: Acidihalobacter aeolianus (Prokaryotes > Bacteria > other Gammaproteobacteria > Acidihalobacter)
Derived from the reference map by orthology, which does not show that the pathway is active here.
Class: Metabolism > Carbohydrate metabolism

GABA (gamma-Aminobutyrate) shunt (module M00027, partly present):
1. L-Glutamate => 4-Aminobutanoate. L-Glutamate <=> 4-Aminobutanoate + CO2 (R00261, EC 4.1.1.15). Catalysed by glutamate decarboxylase: BJI67_04960.
2. 4-Aminobutanoate <=> Succinate semialdehyde. Reaction R01648 or R10178. No gene is listed for this step.
3. Succinate semialdehyde => Succinate. Succinate semialdehyde + NAD+ + H2O <=> Succinate + NADH + H+ (R00713, EC 1.2.1.16). Catalysed by succinate-semialdehyde dehydrogenase / glutarate-semialdehyde dehydrogenase: BJI67_03375, BJI67_03570. Alternatively: Succinate semialdehyde + NADP+ + H2O <=> Succinate + NADPH + H+ (R00714, EC 1.2.1.16, 1.2.1.79). Catalysed by succinate-semialdehyde dehydrogenase / glutarate-semialdehyde dehydrogenase: BJI67_03375, BJI67_03570.

Further reactions:
  Succinate <=> Fumarate. Quinone + Succinate <=> Hydroquinone + Fumarate (R02164, EC 1.3.5.1). Catalysed by succinate dehydrogenase flavoprotein subunit: BJI67_07515; succinate dehydrogenase iron-sulfur subunit: BJI67_07520; succinate dehydrogenase cytochrome b subunit: BJI67_07505; succinate dehydrogenase membrane anchor subunit: BJI67_07510.
  Pyruvate => (S)-2-Acetolactate. (S)-2-Acetolactate + CO2 <=> 2 Pyruvate (R00226, EC 2.2.1.6). Catalysed by acetolactate synthase I/II/III large subunit: BJI67_06105; acetolactate synthase I/III small subunit: BJI67_06110.
  Pyruvate => Acetyl-CoA. 2 Reduced ferredoxin + Acetyl-CoA + CO2 + 2 H+ <=> 2 Oxidized ferredoxin + Pyruvate + CoA (R01196, EC 1.2.7.1). Catalysed by pyruvate-ferredoxin/flavodoxin oxidoreductase: BJI67_06715.
